Pathway: Phenylalanine metabolism - Serratia nevei
KEGG pathway snev00360
Organism: Serratia nevei (Prokaryotes > Bacteria > Enterobacteria > Serratia)
Derived from the reference map by orthology, which does not show that the pathway is active here.
Class: Metabolism > Amino acid metabolism

Phenylacetate degradation, phenylaxetate => acetyl-CoA/succinyl-CoA (module M00878, complete in this genome)
Step 1: Phenylacetic acid => Phenylacetyl-CoA. ATP + Phenylacetic acid + CoA <=> AMP + Diphosphate + Phenylacetyl-CoA (R02539, EC 6.2.1.30). Catalysed by phenylacetate-CoA ligase: paaF (OI978_16945).
Step 2: Phenylacetyl-CoA => 2-(1,2-Epoxy-1,2-dihydrophenyl)acetyl-CoA. Phenylacetyl-CoA + Oxygen + NADPH + H+ <=> 2-(1,2-Epoxy-1,2-dihydrophenyl)acetyl-CoA + H2O + NADP+ (R09838, EC 1.14.13.149). Catalysed by ring-1,2-phenylacetyl-CoA epoxidase subunit PaaA: paaA (OI978_16995); ring-1,2-phenylacetyl-CoA epoxidase subunit PaaB: paaB (OI978_16990); ring-1,2-phenylacetyl-CoA epoxidase subunit PaaC: paaC (OI978_16985); ring-1,2-phenylacetyl-CoA epoxidase subunit PaaD: paaJ (OI978_16980); ring-1,2-phenylacetyl-CoA epoxidase subunit PaaE: paaK (OI978_16975).
Step 3: 2-(1,2-Epoxy-1,2-dihydrophenyl)acetyl-CoA <=> 2-Oxepin-2(3H)-ylideneacetyl-CoA (R09837, EC 5.3.3.18). Catalysed by 2-(1,2-epoxy-1,2-dihydrophenyl)acetyl-CoA isomerase: paaG (OI978_16965).
Step 4: 2-Oxepin-2(3H)-ylideneacetyl-CoA => 3-Oxo-5,6-dehydrosuberyl-CoA semialdehyde. 2-Oxepin-2(3H)-ylideneacetyl-CoA + H2O <=> 3-Oxo-5,6-dehydrosuberyl-CoA semialdehyde (R09836, EC 3.3.2.12). Catalysed by oxepin-CoA hydrolase / 3-oxo-5,6-dehydrosuberyl-CoA semialdehyde dehydrogenase: paaZ (OI978_17000).
Step 5: 3-Oxo-5,6-dehydrosuberyl-CoA semialdehyde => 3-Oxo-5,6-dehydrosuberyl-CoA. 3-Oxo-5,6-dehydrosuberyl-CoA semialdehyde + NADP+ + H2O <=> 3-Oxo-5,6-dehydrosuberyl-CoA + NADPH + H+ (R09820, EC 1.2.1.91). Catalysed by oxepin-CoA hydrolase / 3-oxo-5,6-dehydrosuberyl-CoA semialdehyde dehydrogenase: paaZ.
Step 6: 3-Oxo-5,6-dehydrosuberyl-CoA => 5-Carboxy-2-pentenoyl-CoA. 3-Oxo-5,6-dehydrosuberyl-CoA + CoA <=> 5-Carboxy-2-pentenoyl-CoA + Acetyl-CoA (R09839, EC 2.3.1.223). Catalysed by 3-oxo-5,6-didehydrosuberyl-CoA/3-oxoadipyl-CoA thiolase: pcaF (OI978_16950); 2-(1,2-epoxy-1,2-dihydrophenyl)acetyl-CoA isomerase: paaG.
Step 7: 5-Carboxy-2-pentenoyl-CoA => (3S)-3-Hydroxyadipyl-CoA. 5-Carboxy-2-pentenoyl-CoA + H2O <=> (3S)-3-Hydroxyadipyl-CoA (R06942, EC 4.2.1.17). Catalysed by enoyl-CoA hydratase: OI978_16970.
Step 8: (3S)-3-Hydroxyadipyl-CoA => 3-Oxoadipyl-CoA. (3S)-3-Hydroxyadipyl-CoA + NAD+ <=> 3-Oxoadipyl-CoA + NADH + H+ (R06941, EC 1.1.1.157). Catalysed by 3-hydroxybutyryl-CoA dehydrogenase: OI978_03825, OI978_16960, OI978_24490.
Step 9: 3-Oxoadipyl-CoA => Succinyl-CoA. Succinyl-CoA + Acetyl-CoA <=> CoA + 3-Oxoadipyl-CoA (R00829, EC 2.3.1.174). Catalysed by 3-oxo-5,6-didehydrosuberyl-CoA/3-oxoadipyl-CoA thiolase: pcaF.

Further reactions
trans-Cinnamate => cis-3-(3-Carboxyethenyl)-3,5-cyclohexadiene-1,2-diol. trans-Cinnamate + Oxygen + NADH + H+ <=> cis-3-(3-Carboxyethenyl)-3,5-cyclohexadiene-1,2-diol + NAD+ (R06783, EC 1.14.12.19). Catalysed by 3-phenylpropionate/trans-cinnamate dioxygenase ferredoxin reductase component: OI978_11015.
Phenylpropanoate => cis-3-(Carboxy-ethyl)-3,5-cyclo-hexadiene-1,2-diol. Phenylpropanoate + Oxygen + NADH + H+ <=> cis-3-(Carboxy-ethyl)-3,5-cyclo-hexadiene-1,2-diol + NAD+ (R06782, EC 1.14.12.19). Catalysed by 3-phenylpropionate/trans-cinnamate dioxygenase ferredoxin reductase component: OI978_11015.
Phenylacetyl-CoA => Phenylacetic acid. Phenylacetyl-CoA + H2O <=> Phenylacetic acid + CoA (R09840, EC 3.1.2.-). Catalysed by acyl-CoA thioesterase: paaI (OI978_16955).
Phenylpyruvate <=> L-Phenylalanine. L-Phenylalanine + 2-Oxoglutarate <=> Phenylpyruvate + L-Glutamate (R00694, EC 2.6.1.1, 2.6.1.57, 2.6.1.9). Catalysed by aspartate aminotransferase: OI978_24840; histidinol-phosphate aminotransferase: hisC (OI978_25725); aromatic-amino-acid transaminase: OI978_08800, OI978_16915.
D-Phenylalanine => Phenylpyruvate. D-Phenylalanine + H2O + Quinone <=> Phenylpyruvate + Ammonia + Hydroquinone (R01374, EC 1.4.5.1). Catalysed by D-amino-acid dehydrogenase: OI978_18755.
Phenylacetaldehyde <=> Phenylacetic acid. Phenylacetaldehyde + NAD+ + H2O <=> Phenylacetic acid + NADH + H+ (R02536, EC 1.2.1.39). Catalysed by phenylacetaldehyde dehydrogenase: OI978_01965.
L-Phenylalanine => N-Acetyl-L-phenylalanine. Acetyl-CoA + L-Phenylalanine <=> CoA + N-Acetyl-L-phenylalanine (R00693, EC 2.3.1.53). Catalysed by L-phenylalanine/L-methionine N-acetyltransferase: OI978_07730.
L-Phenylalanine => 2-Phenylacetamide. L-Phenylalanine + Oxygen <=> 2-Phenylacetamide + CO2 (R00698, EC 1.11.1.21). Catalysed by catalase-peroxidase: katG (OI978_16290).
Phenylethyl alcohol <=> Phenylacetaldehyde. Phenylethyl alcohol + NAD+ <=> Phenylacetaldehyde + NADH + H+ (R02611, EC 1.1.1.90). Catalysed by aryl-alcohol dehydrogenase: OI978_10215.

Modules complete in this genome
Phenylacetate degradation, phenylaxetate => acetyl-CoA/succinyl-CoA (M00878)
